One subsystem of AGORA2 Prevotella ruminicola 23, a genome-scale metabolic model of Prevotella ruminicola 23, version 2.01: 8 reactions and 8 genes.
Reactions are grouped by the subsystem they have in other AGORA2 strains.

reaction | equation | compartment | EC | gene rule | PMID
Pyridoxine biosynthesis glutamine amidotransferase | Glyceraldehyde 3-phosphate + L-glutamine + D-ribulose 5-phosphate(2-) => L-glutamate + 3 H2O + H+ + phosphate + Pyridoxal 5-phosphate | cytoplasm | 2.4.2.- | g.559.peg.1266 or g.559.peg.1139 | -
O-Phospho-4-hydroxy-L-threonine:2-oxoglutarate aminotransferase | L-glutamate + 2-Oxo-3-hydroxy-4-phosphobutanoate <=> 2-Oxoglutarate + O-Phospho-4-hydroxy-L-threonine | cytoplasm | 2.6.1.52 | 264731.4.992.peg | -
4-Hydroxy-L-threonine synthase | H2O + O-Phospho-4-hydroxy-L-threonine => 4-Hydroxy-L-threonine + phosphate | cytoplasm | 4.2.3.1 | g.559.peg.2174 | -
NAD-dependent threonine 4-phosphate dehydrogenase | NAD+ + O-Phospho-4-hydroxy-L-threonine <=> 2-Amino-3-oxo-4-phosphonooxybutyrate + H+ + NADH | cytoplasm | 1.1.1.262 | 264731.4.1512_6.peg | -
4-hydroxythreonine-4-phosphate dehydrogenase | 2-Amino-3-oxo-4-phosphonooxybutyrate + H+ => 3-Amino-2-oxopropyl phosphate + CO2 | cytoplasm | 1.1.1.262 | g.559.peg.199 | -
Pyridoxamine Kinase | ATP + Pyridoxamine => ADP + H+ + Pyridoxamine 5-phosphate | cytoplasm | 2.7.1.35 | g.559.peg.1841 | -
Pyridoxal Kinase | ATP + Pyridoxal => ADP + H+ + Pyridoxal 5-phosphate | cytoplasm | 2.7.1.35 | 264731.4.2585_11.peg | -
Pyridoxine Kinase | ATP + Pyridoxine => ADP + H+ + Pyridoxine 5-phosphate | cytoplasm | 2.7.1.35 | g.559.peg.1841 | -

Subsystem: Vitamin B6 metabolism